A KEGG organism pathway
Organism: Cyanothece sp. PCC 7425 (Prokaryotes > Bacteria > Cyanobacteriota > Cyanothece)
Genes are placed on KEGG's reference pathway by orthology. The organism may not use every step.

[Reaction sequence 1]
1. L-Serine <=> O-Acetyl-L-serine. L-Serine + Acetyl-CoA <=> O-Acetyl-L-serine + CoA (R00586, EC 2.3.1.30). Catalysed by serine O-acetyltransferase: Cyan7425_0397, Cyan7425_4791.
2. O-Acetyl-L-serine + Hydrogen sulfide => L-Cysteine. O-Acetyl-L-serine + Hydrogen sulfide <=> L-Cysteine + Acetate (R00897, EC 2.5.1.47). Catalysed by cysteine synthase: Cyan7425_1541, Cyan7425_2853, Cyan7425_4559, Cyan7425_5034.

[Reaction sequence 2 (genes listed for only part of it)]
1. L-Aspartate => 4-Phospho-L-aspartate. Reaction R00480. No gene is listed for this step.
2. 4-Phospho-L-aspartate => L-Aspartate 4-semialdehyde. L-Aspartate 4-semialdehyde + Orthophosphate + NADP+ <=> 4-Phospho-L-aspartate + NADPH + H+ (R02291, EC 1.2.1.11). Catalysed by aspartate-semialdehyde dehydrogenase: Cyan7425_4362.
3. L-Aspartate 4-semialdehyde <=> L-Homoserine. L-Homoserine + NAD+ <=> L-Aspartate 4-semialdehyde + NADH + H+ (R01773, EC 1.1.1.3). Catalysed by homoserine dehydrogenase: Cyan7425_4262. Alternatively: L-Homoserine + NADP+ <=> L-Aspartate 4-semialdehyde + NADPH + H+ (R01775, EC 1.1.1.3). Catalysed by homoserine dehydrogenase: Cyan7425_4262.
4. L-Homoserine <=> O-Succinyl-L-homoserine. Succinyl-CoA + L-Homoserine <=> CoA + O-Succinyl-L-homoserine (R01777, EC 2.3.1.46). Catalysed by homoserine O-acetyltransferase/O-succinyltransferase: Cyan7425_0283, Cyan7425_2859.
5. O-Succinyl-L-homoserine => L-Cystathionine. O-Succinyl-L-homoserine + L-Cysteine <=> L-Cystathionine + Succinate (R03260, EC 2.5.1.48). Catalysed by cystathionine gamma-synthase: Cyan7425_1266.
6. From the product of step 3: L-Homoserine => O-Phospho-L-homoserine. ATP + L-Homoserine <=> ADP + O-Phospho-L-homoserine (R01771, EC 2.7.1.39). Catalysed by homoserine kinase: Cyan7425_5245.
7. O-Phospho-L-homoserine => L-Cystathionine. Reaction R13363. No gene is listed for this step.
8. L-Cystathionine => L-Homocysteine. Reaction R01286. No gene is listed for this step.
9. L-Homocysteine => L-Methionine. 5-Methyltetrahydrofolate + L-Homocysteine <=> Tetrahydrofolate + L-Methionine (R00946, EC 2.1.1.13). Catalysed by 5-methyltetrahydrofolate--homocysteine methyltransferase: Cyan7425_3503.

[Reaction sequence 3 (genes listed for only part of it)]
1. L-Methionine => S-Adenosyl-L-methionine. Orthophosphate + Diphosphate + S-Adenosyl-L-methionine <=> ATP + L-Methionine + H2O (R00177, EC 2.5.1.6). Catalysed by S-adenosylmethionine synthetase: Cyan7425_4132.
2. S-Adenosyl-L-methionine => S-Adenosyl-L-homocysteine. S-Adenosyl-L-methionine + DNA cytosine <=> S-Adenosyl-L-homocysteine + 5-Methylcytosine in DNA (R04858, EC 2.1.1.37). Catalysed by DNA (cytosine-5)-methyltransferase 1: Cyan7425_4269.
3. S-Adenosyl-L-homocysteine => L-Homocysteine. S-Adenosyl-L-homocysteine + H2O <=> Adenosine + L-Homocysteine (R00192, EC 3.13.2.1). Catalysed by adenosylhomocysteinase: Cyan7425_4402.
4. L-Serine + L-Homocysteine => L-Cystathionine. Reaction R01290. No gene is listed for this step.

[Further reactions]
- 5'-Methylthioadenosine => 5-Methylthio-D-ribose. 5'-Methylthioadenosine + H2O <=> Adenine + 5-Methylthio-D-ribose (R01401, EC 3.2.2.9). Catalysed by adenosylhomocysteine nucleosidase: Cyan7425_1844.
- 5'-Methylthioadenosine => S-Methyl-5-thio-D-ribose 1-phosphate. 5'-Methylthioadenosine + Orthophosphate <=> Adenine + S-Methyl-5-thio-D-ribose 1-phosphate (R01402, EC 2.4.2.28). Catalysed by 5'-methylthioadenosine phosphorylase: Cyan7425_3520; purine-nucleoside/S-methyl-5'-thioadenosine phosphorylase / adenosine deaminase: Cyan7425_1144.
- S-Methyl-5-thio-D-ribose 1-phosphate <=> S-Methyl-5-thio-D-ribulose 1-phosphate (R04420, EC 5.3.1.23). Catalysed by methylthioribose-1-phosphate isomerase: Cyan7425_3816.
- S-Adenosyl-L-homocysteine => S-Ribosyl-L-homocysteine. S-Adenosyl-L-homocysteine + H2O <=> S-Ribosyl-L-homocysteine + Adenine (R00194, EC 3.2.2.9). Catalysed by adenosylhomocysteine nucleosidase: Cyan7425_1844.
- Methanethiol => L-Methionine. O-Acetyl-L-homoserine + Methanethiol <=> L-Methionine + Acetate (R00651, EC 2.5.1.49). Catalysed by O-acetylhomoserine (thiol)-lyase: Cyan7425_2860.
- L-Aspartate 4-semialdehyde => L-Homocysteine. Hydrogen sulfide + L-Aspartate 4-semialdehyde + 2 Reduced ferredoxin + 2 H+ <=> L-Homocysteine + H2O + 2 Oxidized ferredoxin (R12505, EC 2.8.1.16). Catalysed by L-aspartate semialdehyde sulfurtransferase: Cyan7425_0812; L-aspartate semialdehyde sulfurtransferase ferredoxin: Cyan7425_3200.
- L-Homoserine => O-Acetyl-L-homoserine. Acetyl-CoA + L-Homoserine <=> CoA + O-Acetyl-L-homoserine (R01776, EC 2.3.1.31). Catalysed by homoserine O-acetyltransferase/O-succinyltransferase: Cyan7425_0283, Cyan7425_2859.
- O-Acetyl-L-homoserine => L-Homocysteine. O-Acetyl-L-homoserine + Hydrogen sulfide <=> L-Homocysteine + Acetate (R01287, EC 2.5.1.49). Catalysed by O-acetylhomoserine (thiol)-lyase: Cyan7425_2860.
- O-Acetyl-L-homoserine => L-Homocysteine. O-Acetyl-L-homoserine + Thiosulfate + Thioredoxin + H+ <=> L-Homocysteine + Sulfite + Thioredoxin disulfide + Acetate (R02026). Catalysed by cystathionine gamma-synthase: Cyan7425_1266; O-acetylhomoserine (thiol)-lyase: Cyan7425_2860.
- O-Acetyl-L-homoserine => L-Cystathionine. O-Acetyl-L-homoserine + L-Cysteine <=> L-Cystathionine + Acetate (R03217, EC 2.5.1.48). Catalysed by cystathionine gamma-synthase: Cyan7425_1266.
- O-Succinyl-L-homoserine => 2-Oxobutanoate. O-Succinyl-L-homoserine + H2O <=> 2-Oxobutanoate + Succinate + Ammonia (R00999, EC 2.5.1.48). Catalysed by cystathionine gamma-synthase: Cyan7425_1266.
- 2-Oxobutanoate <=> (S)-2-Aminobutanoate. (S)-2-Aminobutanoate + 2-Oxoglutarate <=> 2-Oxobutanoate + L-Glutamate (R10991, EC 2.6.1.42). Catalysed by branched-chain amino acid aminotransferase: Cyan7425_2033, Cyan7425_2488.
- O-Succinyl-L-homoserine => L-Homocysteine. O-Succinyl-L-homoserine + Hydrogen sulfide <=> L-Homocysteine + Succinate (R01288, EC 2.5.1.48). Catalysed by cystathionine gamma-synthase: Cyan7425_1266.
- 3-Sulfino-L-alanine => 3-Sulfinylpyruvate. 3-Sulfino-L-alanine + 2-Oxoglutarate <=> 3-Sulfinylpyruvate + L-Glutamate (R02619, EC 2.6.1.1). Catalysed by aspartate aminotransferase: Cyan7425_4061.
- Mercaptopyruvate => Pyruvate. Mercaptopyruvate + Thioredoxin <=> Hydrogen sulfide + Pyruvate + Thioredoxin disulfide (R03105, EC 2.8.1.2). Catalysed by thiosulfate/3-mercaptopyruvate sulfurtransferase: Cyan7425_1048, Cyan7425_2873, Cyan7425_4850.
- L-Cysteine <=> Mercaptopyruvate. L-Cysteine + 2-Oxoglutarate <=> Mercaptopyruvate + Glutamate (R00896, EC 2.6.1.1). Catalysed by aspartate aminotransferase: Cyan7425_4061.
- L-Cysteate <=> 3-Sulfopyruvate. L-Cysteate + 2-Oxoglutarate <=> 3-Sulfopyruvate + L-Glutamate (R02433, EC 2.6.1.1). Catalysed by aspartate aminotransferase: Cyan7425_4061.
- 3-Phosphonooxypyruvate <=> 3-Phospho-D-glycerate. 3-Phospho-D-glycerate + NAD+ <=> 3-Phosphonooxypyruvate + NADH + H+ (R01513, EC 1.1.1.95). Catalysed by D-3-phosphoglycerate dehydrogenase / 2-oxoglutarate reductase: Cyan7425_3375.
- O-Phospho-L-serine => L-Cysteine. O-Phospho-L-serine + Hydrogen sulfide <=> L-Cysteine + Orthophosphate (R07274, EC 2.5.1.47). Catalysed by cysteine synthase: Cyan7425_1541, Cyan7425_2853, Cyan7425_4559, Cyan7425_5034.

Name of this pathway: Cysteine and methionine metabolism - Cyanothece sp. PCC 7425
KEGG pathway cyn00270
Class: Metabolism > Amino acid metabolism

[Modules complete in this genome]
- Cysteine biosynthesis, serine => cysteine (M00021)
